Pathway: Non-homologous end-joining - Rhizobium sullae
KEGG pathway rsul03450
Organism: Rhizobium sullae (Prokaryotes > Bacteria > Alphaproteobacteria > Rhizobium)
Projected from a reference pathway through KEGG orthologs, so not all of it need apply to this organism.
Class: Genetic Information Processing > Replication and repair

Nonhomologous end joining (NHEJ) eliminates DNA double-strand breaks (DSBs) by direct ligation. NHEJ involves binding of the KU heterodimer to double-stranded DNA ends, recruitment of DNA-PKcs (MRX complex in yeast), processing of ends, and recruitment of the DNA ligase IV (LIG4)-XRCC4 complex, which brings about ligation. A recent study shows that bacteria accomplish NHEJ using just two proteins (Ku and DNA ligase), whereas eukaryotes require many factors. NHEJ repairs DSBs at all stages of the cell cycle, bringing about the ligation of two DNA DSBs without the need for sequence homology, and so is error-prone.

Genes
* N2599_11405: Ku protein [K10979]
* N2599_11410: Ku protein [K10979]
* N2599_23890: Ku protein [K10979]
* N2599_23905: Ku protein [K10979]
* ligD (N2599_13885): non-homologous end-joining DNA ligase [K01971; EC 6.5.1.1]
* ligD (N2599_23605): DNA ligase [K01971; EC 6.5.1.1]
* ligD (N2599_23895): DNA ligase [K01971; EC 6.5.1.1]
* ligD (N2599_34510): non-homologous end-joining DNA ligase [K01971; EC 6.5.1.1]
